Organism: Quercus suber
Source: CorkoakCyc enzyme list, placed on PMN pathways by enzyme name (computationally predicted pathway/genome database)

Reactions in order:
1. S-adenosyl-L-methionine + chloride => S-adenosyl-L-homocysteine + methyl chloride (EC 2.1.1.165)
   no enzyme is linked to this step in the database
2. S-adenosyl-L-methionine + iodide => S-adenosyl-L-homocysteine + methyl iodide (EC 2.1.1.165)
   enzyme: halide ion methyltransferase, encoded by LOC112008060, LOC111984554, LOC111984573, LOC111984581
3. S-adenosyl-L-methionine + bromide => S-adenosyl-L-homocysteine + methyl bromide (EC 2.1.1.165)
   no enzyme is linked to this step in the database
   follows step 1

Genes (4): LOC112008060, LOC111984554, LOC111984573, LOC111984581

This is the pathway methylhalides biosynthesis (plants)

Identifier: PWY-6730
Synonyms: biogenesis of methylhalides (plants)
Pathway class: Other Biosynthesis
Evidence in the reference record: computational

Summary (from the reference record of this pathway):
In recent years the destruction of the ozone layer due to the action of halogen radicals and its negative effects on earth has occupied scientific and popular imagination. Methyl halides from biogenic emissions are the main transporters of halogen radicals from the atmosphere to stratosphere. Of the halides, methyl chloride is the most abundant and is released from specific fungi and plants and by the burning of biomass. methyl bromide, which was extensively used as a soil fumigant and is known to strongly deplete stratospheric ozone, has been prohibited in recent times, but is produced by some marine organisms. methyl iodide has lesser half life that methyl chloride and methyl bromide but is known to affect the formation of marine aerosol formation and cloud condensation nuclei [PMID 10508052]. The anthropogenic, marine and terrestrial biogenic sources of halides are known [PMID 11791711, 10508052], but the mechanisms of biosynthesis are poorly understood. The enzymes involved are halide ion methyltransferase (HMT) and halide/thiol methyltransferase (HTMT). Several flowering plant families are involved in the formation of methyl halides [PMID 2371563, 7721844].
